Folate transport and metabolism - Haloferax gibbonsii
KEGG pathway hgi04981
Organism: Haloferax gibbonsii (Prokaryotes > Archaea > Methanobacteriota > Haloferax)
The steps and any description are KEGG's general ones. This genome's genes are matched to them by orthology.
Only part of this genome's gene assignments is listed here.
Class: Organismal Systems > Digestive system

[Genes]
- ABY42_06250: dihydrofolate reductase [K00287; EC 1.5.1.3]
- ABY42_14550: dihydrofolate reductase [K00287; EC 1.5.1.3]
- ABY42_14545: thymidylate synthase [K00560; EC 2.1.1.45]
- ABY42_14220: serine hydroxymethyltransferase [K00600; EC 2.1.2.1]
- ABY42_15480: serine hydroxymethyltransferase [K00600; EC 2.1.2.1]
- ABY42_09345: 5-formyltetrahydrofolate cyclo-ligase [K01934; EC 6.3.3.2]
